Organism: Homo sapiens
Evidence: text mining, prediction, high-throughput screens or automatic expansion of pathway diagrams; not curated as such by hand

Text-mined or predicted regulation:
- Transcription factors without a cited paper, each regulates transcription of [this gene product]: AR, CTCF, EGR1, ETS1 [PAZAR, DoRothEA confidence D]; CEBPA, FOXA1, TFAP2C [ARACNe-GTEx, PAZAR, DoRothEA confidence D]; HNF4A [ENCODE-proximal, PAZAR, DoRothEA confidence D]; ZEB1 [ENCODE-proximal]

Intercellular roles and location: intracellular, transmembrane

Target: FAM83H
Identifier: Q6ZRV2
Protein name: Scaffolding CK1 anchoring protein H